23S rRNA modification in Fusobacterium nucleatum sub nucleatum ATCC 25586

Genome GCF_003019295.1 (Fusobacteriota); 8 of 12 orthologous groups present.

- RlmH, 23S rRNA pseudoU1915 N3-methylase RlmH (COG1576; EC 2.1.1.177): C7Y58_RS05395 (WP_011016410.1, 155 aa)
- RlmK, 23S rRNA G2069 N7-methylase RlmK or C1962 C5-methylase RlmI (COG1092; EC 2.1.1.264): C7Y58_RS08195 (WP_011016848.1, 393 aa)
- RlmL, 23S rRNA G2445 N2-methylase RlmL (COG0116; EC 2.1.1.173): C7Y58_RS04780 (WP_011016322.1, 379 aa)
- RlmN, 23S rRNA A2503 and tRNA A37 adenine C2-methylase RlmN (COG0820; EC 2.1.1.192): C7Y58_RS05700 (WP_011016454.1, 358 aa)
- RlhA, 23S rRNA C2501 and tRNA U34 5'-hydroxylation protein RlhA/YrrN/YrrO (COG0826): C7Y58_RS03200 (WP_011015927.1, 720 aa), C7Y58_RS03715 (WP_023040629.1, 407 aa)
- RluA, 23S rRNA- or tRNA-specific pseudouridine synthase RluA (COG0564; EC 5.4.99.28;EC 5.4.99.29): C7Y58_RS06315 (WP_005902040.1, 288 aa), C7Y58_RS08160 (WP_011016843.1, 289 aa), C7Y58_RS09875 (WP_023041575.1, 314 aa)
- MrnC, 23S rRNA maturation mini-RNase III (COG1939; EC 3.1.26.-): C7Y58_RS00415 (WP_005902248.1, 129 aa)
- YhaM, 23S rRNA maturation 3'-5' exoribonuclease YhaM (COG3481): C7Y58_RS09055 (WP_005903178.1, 274 aa)
Not found in this genome: RlmE (COG0293), RlmF (COG3129), RlmJ (COG2961), RlmM (COG2933)
